Glycerophospholipid metabolism - Taurinivorans muris
KEGG pathway tmur00564
Organism: Taurinivorans muris (Prokaryotes > Bacteria > Thermodesulfobacteriota > Taurinivorans)
The steps and any description are KEGG's general ones. This genome's genes are matched to them by orthology.
Class: Metabolism > Lipid metabolism

## Phosphatidylethanolamine (PE) biosynthesis, PA => PS => PE (module M00093, complete in this genome)
Step 1: Phosphatidate => CDP-diacylglycerol. CTP + Phosphatidate <=> Diphosphate + CDP-diacylglycerol (R01799, EC 2.7.7.41). Catalysed by phosphatidate cytidylyltransferase: JBF11_05260.
Step 2: CDP-diacylglycerol => Phosphatidylserine. CDP-diacylglycerol + L-Serine <=> CMP + Phosphatidylserine (R01800, EC 2.7.8.8). Catalysed by CDP-diacylglycerol---serine O-phosphatidyltransferase: pssA (JBF11_07335).
Step 3: Phosphatidylserine => Phosphatidylethanolamine. Phosphatidylserine <=> Phosphatidylethanolamine + CO2 (R02055, EC 4.1.1.65). Catalysed by phosphatidylserine decarboxylase: JBF11_07330.

## Further reactions
* 1,2-Diacyl-sn-glycerol => Phosphatidate. ATP + 1,2-Diacyl-sn-glycerol <=> ADP + Phosphatidate (R02240, EC 2.7.1.107). Catalysed by diacylglycerol kinase (ATP): JBF11_08430.
* sn-Glycerol 3-phosphate <=> Glycerone phosphate. sn-Glycerol 3-phosphate + NAD+ <=> Glycerone phosphate + NADH + H+ (R00842, EC 1.1.1.94). Catalysed by glycerol-3-phosphate dehydrogenase (NAD(P)+): JBF11_05495.
* 1-Acyl-sn-glycerol 3-phosphate => Phosphatidate. Phosphatidate + CoA <=> 1-Acyl-sn-glycerol 3-phosphate + Acyl-CoA (R02241, EC 2.3.1.51). Catalysed by 1-acyl-sn-glycerol-3-phosphate acyltransferase: JBF11_02795.
* sn-Glycerol 3-phosphate <=> Glycerone phosphate. sn-Glycerol 3-phosphate + NADP+ <=> Glycerone phosphate + NADPH + H+ (R00844, EC 1.1.1.94). Catalysed by glycerol-3-phosphate dehydrogenase (NAD(P)+): JBF11_05495.
* sn-Glycerol 3-phosphate => 1-Acyl-sn-glycerol 3-phosphate. Acyl phosphate + sn-Glycerol 3-phosphate <=> 1-Acyl-sn-glycerol 3-phosphate + Orthophosphate (R12241, EC 2.3.1.275). Catalysed by acyl phosphate:glycerol-3-phosphate acyltransferase: plsY (JBF11_00915).
* 2-Acyl-sn-glycero-3-phosphoethanolamine => Phosphatidylethanolamine. Acyl-[acyl-carrier protein] + 2-Acyl-sn-glycero-3-phosphoethanolamine <=> Acyl-carrier protein + Phosphatidylethanolamine (R04864, EC 2.3.1.40). Catalysed by acyl-[acyl-carrier-protein]-phospholipid O-acyltransferase / long-chain-fatty-acid--[acyl-carrier-protein] ligase: JBF11_02925.
* CDP-diacylglycerol => Phosphatidylglycerophosphate. CDP-diacylglycerol + sn-Glycerol 3-phosphate <=> CMP + Phosphatidylglycerophosphate (R01801, EC 2.7.8.5). Catalysed by CDP-diacylglycerol---glycerol-3-phosphate 3-phosphatidyltransferase: pgsA (JBF11_05805).
* Phosphatidylglycerophosphate => Phosphatidylglycerol. Phosphatidylglycerophosphate + H2O <=> Phosphatidylglycerol + Orthophosphate (R02029, EC 3.1.3.27). Catalysed by phosphatidylglycerophosphatase A: JBF11_06325.
* Phosphatidylglycerol => Cardiolipin. 2 Phosphatidylglycerol <=> Cardiolipin + Glycerol (R07390, EC 2.7.8.-). Catalysed by cardiolipin synthase A/B: JBF11_01920.

## Modules complete in this genome
* Phosphatidylethanolamine (PE) biosynthesis, PA => PS => PE (M00093)
